One subsystem of Gut microbiome atlas model msp_0394, a genome-scale metabolic model of unclassified Parabacteroides (metagenomic species pangenome msp_0394): 3 reactions.
The model file names no subsystems; reactions are grouped by the subsystem or pathway that their identifiers have in BiGG, VMH, KEGG or MetaCyc, so a group may be only a fragment of its pathway.

- H2O + CO2 + D-Ribulose 1,5-bisphosphate -> 2 H+ + 2 3-Phosphoglycerate in the cytosol. D-Ribulose 1,5-bisphosphate carboxy-lyase (dimerizing) (EC 4.1.1.39), no gene assigned.
- D-fructose-6-phosphate + Glyceraldehyde3-phosphate <-> D-Xylulose5-phosphate + D-Erythrose4-phosphate in the cytosol. D-Fructose 6-phosphate:D-glyceraldehyde-3-phosphate glycolaldehyde (EC 2.2.1.1), no gene assigned.
- Sedoheptulose 1,7-bisphosphate <-> Glycerone-phosphate + D-Erythrose4-phosphate in the cytosol. Sedoheptulose 1,7-bisphosphate D-glyceraldehyde-3-phosphate-lyase (EC 4.1.2.13), no gene assigned.

Subsystem: Carbon fixation in photosynthetic organisms